A KEGG organism pathway
Organism: Bdellovibrio sp. qaytius (Prokaryotes > Bacteria > Bdellovibrionota > Bdellovibrio)
Projected from a reference pathway through KEGG orthologs, so not all of it need apply to this organism.

Genes
- CIK05_04945: 5-formyltetrahydrofolate cyclo-ligase [K01934; EC 6.3.3.2]
- CIK05_02710: multidrug ABC transporter ATP-binding protein [K05665; EC 7.6.2.3]
- CIK05_03135: hypothetical protein [K00287; EC 1.5.1.3]
- glyA (CIK05_08340): serine hydroxymethyltransferase [K00600; EC 2.1.2.1]
- CIK05_03140: thymidylate synthase [K00560; EC 2.1.1.45]
- CIK05_07200: methionine synthase [K00548; EC 2.1.1.13]

The pathway described above: Folate transport and metabolism - Bdellovibrio sp. qaytius
KEGG pathway bdq04981
Class: Organismal Systems > Digestive system
